Organism: Saccharum spontaneum
Source: MapMan bin assignment (PLAZA 5.0)

Genes assigned to this bin (3):
- Sspon.03G0023820-1A
- Sspon.03G0023820-2C
- Sspon.03G0023820-3D

MapMan bin: Lipid metabolism > phytosterol biosynthesis > plant sterol pathway > sterol C-22 desaturase
Identifier: 5.5.1.9
Parent bin: Lipid metabolism > phytosterol biosynthesis > plant sterol pathway
